A KEGG organism pathway
Organism: Teichococcus cervicalis (Prokaryotes > Bacteria > Alphaproteobacteria > Roseomonas)
Projected from a reference pathway through KEGG orthologs, so not all of it need apply to this organism.

Genes
rpsA (PFY06_01225): 30S ribosomal protein S1 [K02945]
rpsB (PFY06_12455): 30S ribosomal protein S2 [K02967]
rpsC (PFY06_16970): 30S ribosomal protein S3 [K02982]
rpsD (PFY06_04235): 30S ribosomal protein S4 [K02986]
rpsE (PFY06_16915): 30S ribosomal protein S5 [K02988]
rpsF (PFY06_03740): 30S ribosomal protein S6 [K02990]
rpsG (PFY06_17015): 30S ribosomal protein S7 [K02992]
rpsH (PFY06_16930): 30S ribosomal protein S8 [K02994]
rpsI (PFY06_07145): 30S ribosomal protein S9 [K02996]
rpsJ (PFY06_17005): 30S ribosomal protein S10 [K02946]
rpsK (PFY06_16885): 30S ribosomal protein S11 [K02948]
rpsL (PFY06_17020): 30S ribosomal protein S12 [K02950]
rpsM (PFY06_16890): 30S ribosomal protein S13 [K02952]
rpsN (PFY06_16935): 30S ribosomal protein S14 [K02954]
rpsO (PFY06_00815): 30S ribosomal protein S15 [K02956]
rpsP (PFY06_14425): 30S ribosomal protein S16 [K02959]
rpsQ (PFY06_16955): 30S ribosomal protein S17 [K02961]
rpsR (PFY06_03735): 30S ribosomal protein S18 [K02963]
rpsS (PFY06_16980): 30S ribosomal protein S19 [K02965]
rpsT (PFY06_17410): 30S ribosomal protein S20 [K02968]
rpsU (PFY06_13545): 30S ribosomal protein S21 [K02970]
rplA (PFY06_17045): 50S ribosomal protein L1 [K02863]
rplB (PFY06_16985): 50S ribosomal protein L2 [K02886]
rplC (PFY06_17000): 50S ribosomal protein L3 [K02906]
rplD (PFY06_16995): 50S ribosomal protein L4 [K02926]
rplE (PFY06_16940): 50S ribosomal protein L5 [K02931]
rplF (PFY06_16925): 50S ribosomal protein L6 [K02933]
rplL (PFY06_17035): 50S ribosomal protein L7/L12 [K02935]
rplI (PFY06_03725): 50S ribosomal protein L9 [K02939]
rplJ (PFY06_17040): 50S ribosomal protein L10 [K02864]
rplK (PFY06_17050): 50S ribosomal protein L11 [K02867]
rplM (PFY06_07140): 50S ribosomal protein L13 [K02871]
rplN (PFY06_16950): 50S ribosomal protein L14 [K02874]
rplO (PFY06_16905): 50S ribosomal protein L15 [K02876]
rplP (PFY06_16965): 50S ribosomal protein L16 [K02878]
rplQ (PFY06_16875): 50S ribosomal protein L17 [K02879]
rplR (PFY06_16920): 50S ribosomal protein L18 [K02881]
rplS (PFY06_14410): 50S ribosomal protein L19 [K02884]
rplT (PFY06_03440): 50S ribosomal protein L20 [K02887]
rplU (PFY06_05470): 50S ribosomal protein L21 [K02888]
rplV (PFY06_16975): 50S ribosomal protein L22 [K02890]
PFY06_16990: 50S ribosomal protein L23 [K02892]
rplX (PFY06_16945): 50S ribosomal protein L24 [K02895]
PFY06_04805: 50S ribosomal protein L25/general stress protein Ctc [K02897]
rpmA (PFY06_05465): 50S ribosomal protein L27 [K02899]
rpmB (PFY06_04960): 50S ribosomal protein L28 [K02902]
rpmC (PFY06_16960): 50S ribosomal protein L29 [K02904]
rpmD (PFY06_16910): 50S ribosomal protein L30 [K02907]
rpmE (PFY06_07185): 50S ribosomal protein L31 [K02909]
rpmF (PFY06_09240): 50S ribosomal protein L32 [K02911]
rpmG (PFY06_10355): 50S ribosomal protein L33 [K02913]
rpmH (PFY06_10405): 50S ribosomal protein L34 [K02914]
rpmI (PFY06_03435): 50S ribosomal protein L35 [K02916]
ykgO (PFY06_04045): type B 50S ribosomal protein L36 [K02919]
PFY06_02580: 16S ribosomal RNA [K01977]
rrf (PFY06_02600): 5S ribosomal RNA [K01985]

Name of this pathway: Ribosome - Teichococcus cervicalis
KEGG pathway rcv03010
Class: Genetic Information Processing > Translation
